Non-phosphorylated Entner-Doudoroff pathway in Ciceribacter thiooxidans F43B

Genome GCF_014126615.1 (Alphaproteobacteria); 10 of 11 orthologous groups present.

- Gdh, Glucose 1-dehydrogenase (COG1063; EC 1.1.1.47): H4I97_RS20010 (WP_182309005.1, 338 aa), H4I97_RS20685 (WP_182308885.1, 357 aa), H4I97_RS22470 (WP_182307924.1, 347 aa), H4I97_RS23215 (WP_182308050.1, 327 aa)
- Gld, Glucose 1-dehydrogenase (COG2303; EC 1.1.5.9): H4I97_RS01990 (WP_182306290.1, 531 aa), H4I97_RS12130 (WP_182304903.1, 550 aa), H4I97_RS13660 (WP_182305211.1, 533 aa), H4I97_RS19855 (WP_182308613.1, 523 aa), H4I97_RS24335 (WP_182308253.1, 528 aa), H4I97_RS24345 (WP_182308255.1, 507 aa)
- Gnl, Gluconolactonase (COG3386; EC 3.1.1.17): H4I97_RS01795 (WP_182307514.1, 306 aa), H4I97_RS13165 (WP_244658648.1, 295 aa)
- GntK, Gluconate kinase (COG3265; EC 2.7.1.12): H4I97_RS13655 (WP_182307649.1, 161 aa)
- GntF, Gluconate kinase (COG1070; EC 2.7.1.12): H4I97_RS01135 (WP_182306143.1, 461 aa), H4I97_RS02450 (WP_182306368.1, 484 aa)
- Gad, Gluconate dehydratase (COG4948; EC 4.2.1.39): H4I97_RS03440 (WP_182307529.1, 329 aa), H4I97_RS19950 (WP_182308646.1, 369 aa), H4I97_RS19980 (WP_182308656.1, 425 aa)
- CutA, Glyceraldehyde dehydrogenase large chain (COG1529; EC 1.2.99.8): H4I97_RS00045 (WP_182305962.1, 758 aa), H4I97_RS00585 (WP_182306051.1, 782 aa), H4I97_RS20170 (WP_182308728.1, 749 aa), H4I97_RS24105 (WP_182308208.1, 739 aa)
- CutB, Glyceraldehyde dehydrogenase medium chain (COG1319; EC 1.2.99.8): H4I97_RS00590 (WP_182306052.1, 264 aa), H4I97_RS20165 (WP_182308726.1, 352 aa), H4I97_RS20280 (WP_182308758.1, 292 aa)
- CutC, Glyceraldehyde dehydrogenase small chain (COG2080; EC 1.2.99.8): H4I97_RS00050 (WP_182305963.1, 151 aa), H4I97_RS00580 (WP_182306050.1, 162 aa), H4I97_RS20160 (WP_182308724.1, 165 aa), H4I97_RS20285 (WP_182308760.1, 160 aa), H4I97_RS24110 (WP_182308209.1, 152 aa)
- GckA, Glycerate 2-kinase (COG2379; EC 2.7.1.165): H4I97_RS24280 (WP_182308243.1, 419 aa)
Not found in this genome: GarK (COG1929)
